A KEGG organism pathway
Organism: Alnus glutinosa (common alder) (Eukaryotes > Plants > Eudicots > Birch family)
The steps and any description are KEGG's general ones. This genome's genes are matched to them by orthology.

## Genes
* 133864706: chlorophyll a-b binding protein 6, chloroplastic [K08907]
* 133857651: photosystem I chlorophyll a/b-binding protein 6, chloroplastic [K08908]
* 133864590: chlorophyll a-b binding protein, chloroplastic [K08908]
* 133861131: chlorophyll a-b binding protein 8, chloroplastic [K08909]
* 133875262: chlorophyll a-b binding protein P4, chloroplastic [K08910]
* 133866874: photosystem I chlorophyll a/b-binding protein 5, chloroplastic [K08911]
* 133861444: chlorophyll a-b binding protein of LHCII type 1 [K08912]
* 133867763: chlorophyll a-b binding protein 3, chloroplastic-like [K08912]
* 133868522: chlorophyll a-b binding protein of LHCII type 1-like [K08912]
* 133868645: chlorophyll a-b binding protein of LHCII type 1-like [K08912]
* 133860826: chlorophyll a-b binding protein 37, chloroplastic [K08913]
* 133876495: chlorophyll a-b binding protein 13, chloroplastic [K08914]
* 133864940: chlorophyll a-b binding protein CP29.3, chloroplastic [K08915]
* 133874162: chlorophyll a-b binding protein CP29.2, chloroplastic [K08915]
* 133859105: LOW QUALITY PROTEIN: chlorophyll a-b binding protein CP26, chloroplastic [K08916]
* 133880876: chlorophyll a-b binding protein CP24 10A, chloroplastic [K08917]
* 133872029: chlorophyll a-b binding protein 7, chloroplastic [K14172]

This pathway is Photosynthesis - antenna proteins - Alnus glutinosa (common alder).
KEGG pathway aglu00196
Class: Metabolism > Energy metabolism
